AGORA2 Lactobacillus mali KCTC 3596 DSM 20444: Glycolysis/gluconeogenesis
Organism: Lactobacillus mali KCTC 3596 DSM 20444
26 reactions and 33 genes.
Reactions are grouped by the subsystem they have in other AGORA2 strains.

1. 6-phospho-beta-glucosidase (6PHBG), EC 3.2.1.86
   H2O + Salicin 6-phosphate → 2-(Hydroxymethyl)phenol + D-Glucose 6-phosphate  (cytoplasm)
   Genes: FD00_RS09325 or FD00_RS01455 or FD00_RS03855 or FD00_RS03850 or FD00_RS10995 or FD00_RS08970

2. alpha-D-Glucose 6-phosphate ketol-isomerase (G6PI), EC 5.3.1.9
   D-Glucose 6-phosphate ⇌ beta-D-glucose 6-phosphate  (cytoplasm)
   Genes: FD00_RS05435

3. beta-D-Glucose 6-phosphate ketol-isomerase (G6PI3), EC 5.3.1.9
   beta-D-glucose 6-phosphate ⇌ D-Fructose 6-phosphate  (cytoplasm)
   Genes: FD00_RS05435

4. Phosphofructokinase (PFK), EC 2.7.1.11
   ATP + D-Fructose 6-phosphate → ADP + D-Fructose 1,6-bisphosphate + H+  (cytoplasm)
   Genes: FD00_RS07145

5. Fructose-Bisphosphate Aldolase (FBA), EC 4.1.2.13
   D-Fructose 1,6-bisphosphate ⇌ Dihydroxyacetone phosphate + Glyceraldehyde 3-phosphate  (cytoplasm)
   Genes: FD00_RS10685 or FD00_RS01490 or FD00_RS05370

6. Triose-Phosphate Isomerase (TPI), EC 5.3.1.1
   Dihydroxyacetone phosphate ⇌ Glyceraldehyde 3-phosphate  (cytoplasm)
   Genes: FD00_RS00075

7. Glyceraldehyde-3-Phosphate Dehydrogenase (GAPD), EC 1.2.1.12, 1.2.1.59
   Glyceraldehyde 3-phosphate + NAD+ + phosphate ⇌ 3-Phospho-D-glyceroyl phosphate + H+ + NADH  (cytoplasm)
   Genes: FD00_RS00065 or FD00_RS10715

8. Acylphosphatase (ACYP), EC 3.6.1.7
   3-Phospho-D-glyceroyl phosphate + H2O → 3-Phospho-D-glycerate + H+ + phosphate  (cytoplasm)
   Genes: FD00_RS04955

9. Phosphoglycerate Kinase (PGK), EC 2.7.2.3
   3-Phospho-D-glycerate + ATP ⇌ 3-Phospho-D-glyceroyl phosphate + ADP  (cytoplasm)
   Genes: FD00_RS00070

10. Phosphoglycerate Mutase (PGM), EC 5.4.2.1, 5.4.2.11, 5.4.2.12
   D-Glycerate 2-phosphate ⇌ 3-Phospho-D-glycerate  (cytoplasm)
   Genes: FD00_RS06160 or FD00_RS10430

11. Fructose-Bisphosphatase (FBP), EC 3.1.3.11
   D-Fructose 1,6-bisphosphate + H2O → D-Fructose 6-phosphate + phosphate  (cytoplasm)
   Genes: FD00_RS10445

12. Glucose-6-Phosphate Isomerase (PGI), EC 5.3.1.9
   D-Glucose 6-phosphate ⇌ D-Fructose 6-phosphate  (cytoplasm)
   Genes: FD00_RS05435

13. Salicin 6 phosphate glucohydrolase (6PHBG2), EC 3.2.1.86
   H2O + Salicin 6-phosphate → 2-(Hydroxymethyl)phenol + beta-D-glucose 6-phosphate  (cytoplasm)
   Genes: FD00_RS08970 or FD00_RS03850 or FD00_RS10995 or FD00_RS01455 or FD00_RS03855 or FD00_RS09325

14. Arbutin 6-phosphate glucohydrolase (AB6PGH), EC 3.2.1.86
   Arbutin 6-phosphate + H2O → D-Glucose 6-phosphate + Hydroquinone  (cytoplasm)
   Genes: FD00_RS03850 or FD00_RS10995 or FD00_RS08970 or FD00_RS09325 or FD00_RS03855 or FD00_RS01455

15. Arbutin 6-phosphate glucohydrolase (AB6PGH2), EC 3.2.1.86
   Arbutin 6-phosphate + H2O → beta-D-glucose 6-phosphate + Hydroquinone  (cytoplasm)
   Genes: FD00_RS08970 or FD00_RS03850 or FD00_RS10995 or FD00_RS01455 or FD00_RS03855 or FD00_RS09325

16. alcohol dehydrogenase (ethanol) (ALCD2x), EC 1.1.1.1, 1.1.1.71
   Ethanol + NAD+ ⇌ Acetaldehyde + H+ + NADH  (cytoplasm)
   Genes: FD00_RS02020 or FD00_RS03605

17. 6-phospho-beta-glucosidase (BGLA1), EC 3.2.1.86
   6-Phospho-beta-D-glucosyl-(1,4)-D-glucose + H2O → D-Glucose 6-phosphate + D-glucose  (cytoplasm)
   Genes: FD00_RS08970 or FD00_RS10995 or FD00_RS03850 or FD00_RS03855 or FD00_RS01455 or FD00_RS09325

18. Hexokinase (D-Glucose:ATP) (HEX1), EC 2.7.1.1, 2.7.1.2
   ATP + D-glucose → ADP + D-Glucose 6-phosphate + H+  (cytoplasm)
   Genes: FD00_RS04185

19. Enolase (ENO), EC 4.2.1.11
   D-Glycerate 2-phosphate ⇌ H2O + Phosphoenolpyruvate  (cytoplasm)
   Genes: FD00_RS00080

20. Pyruvate Kinase (PYK), EC 2.7.1.40
   ADP + H+ + Phosphoenolpyruvate → ATP + Pyruvate  (cytoplasm)
   Genes: FD00_RS07150

21. L-Lactate Dehydrogenase (LDH_L), EC 1.1.1.27
   L-lactate + NAD+ ⇌ H+ + NADH + Pyruvate  (cytoplasm)
   Genes: FD00_RS08600 or FD00_RS09890 or FD00_RS09870

22. fructose-1-phosphate kinase (FRUK), EC 2.7.1.56
   ATP + D-Fructose 1-phosphate → ADP + D-Fructose 1,6-bisphosphate + H+  (cytoplasm)
   Genes: FD00_RS06220 and (FD00_RS08195 or FD00_RS06220)

23. ATPD-glucose 6-phosphotransferase (HEXb), EC 2.7.1.1
   ATP + beta D-glucose → ADP + beta-D-glucose 6-phosphate + H+  (cytoplasm)
   Genes: FD00_RS04185

24. pyruvate dehydrogenase (dihydrolipoamide) reversible (PDHbr), EC 2.3.1.12
   S-Acetyldihydrolipoamide + CoA ⇌ Acetyl-CoA + dihydrolipoamide  (cytoplasm)
   Genes: FD00_RS11360 or FD00_RS08245

25. pyruvate dehydrogenase (dihydrolipoamide dehydrogenase) (PDHc), EC 1.8.1.4
   dihydrolipoamide + NAD+ → H+ + lipoamide + NADH  (cytoplasm)
   Genes: FD00_RS08240 or FD00_RS11345

26. Phosphofructokinase (PFK_2), EC 2.7.1.11
   ATP + D-Tagatose 6-phosphate → ADP + H+ + D-Tagatose 1,6-biphosphate  (cytoplasm)
   Genes: (FD00_RS06220 and (FD00_RS06220 or FD00_RS08195)) or FD00_RS07145